CMP-KDO biosynthesis II (from D-arabinose 5-phosphate)

Organism: Ananas comosus
Source: Plant Reactome R-ACO-1119532; GO: purine deoxyribonucleotide biosynthetic process (GO:0009153)

Inferred computationally, by protein orthology, from the curated rice pathway; names of forms and residue numbers follow that pathway's proteins.

Parent pathway: Carbohydrate metabolism

Steps (the source gives no order):

1. 2-dehydro-3-deoxyphosphooctonate aldolase
Inputs: D-arabinose 5-phosphate + H2O + PEP
Outputs: 3-deoxy-D-manno-octulosonate 8-P + Pi
Compartment: cytosol
Catalysed by: Aco003420.1.path1, 3-deoxy-8-phosphooctulonate synthase activity (EC 2.5.1.55)
Where:
  D-arabinose 5-phosphate = aldehydo-D-arabinose 5-phosphate
  PEP = phosphonatoenolpyruvate
  3-deoxy-D-manno-octulosonate 8-P = 8-phospho-3-deoxy-D-manno-oct-2-ulosonic acid

2. 3-deoxy-manno-octulosonate cytidylyltransferase
Inputs: 3-deoxy-D-manno-octulosonate + CTP
Outputs: CMP-3-deoxy-D-manno-octulosonate + PPi
Compartment: cytosol
Catalysed by: LOC109722375, 3-deoxy-manno-octulosonate cytidylyltransferase activity (EC 2.7.7.38)
Where:
  3-deoxy-D-manno-octulosonate = keto-3-deoxy-D-manno-octulosonic acid
  CMP-3-deoxy-D-manno-octulosonate = CMP-3-deoxy-alpha-D-manno-octulosonic acid

Members (2): Aco003420.1.path1, LOC109722375